Phosphatidylethanolamine biosynthesis in Mesorhizobium hungaricum

Class: Phospholipid metabolism. Proteins placed by automatic annotation (unreviewed entries).

Sub-pathway: phosphatidylethanolamine from CDP-diacylglycerol
Step 2 of 2: phosphatidylserine decarboxylase (EC 4.1.1.65). Genes: psd (QV13_19610, A0A1C2DK52)
  a 1,2-diacyl-sn-glycero-3-phospho-L-serine + H(+) = a 1,2-diacyl-sn-glycero-3-phosphoethanolamine + CO2 [RHEA:20828]
